A KEGG organism pathway
Organism: Sphingomonas changnyeongensis (Prokaryotes > Bacteria > Alphaproteobacteria > Sphingomonas)
Derived from the reference map by orthology, which does not show that the pathway is active here.

Reaction sequence 1
1) D-Glyceraldehyde 3-phosphate + Pyruvate <=> 1-Deoxy-D-xylulose 5-phosphate. Pyruvate + D-Glyceraldehyde 3-phosphate <=> 1-Deoxy-D-xylulose 5-phosphate + CO2 (R05636, EC 2.2.1.7). Catalysed by 1-deoxy-D-xylulose-5-phosphate synthase: GVO57_09230.
2) 1-Deoxy-D-xylulose 5-phosphate => 2-C-Methyl-D-erythritol 4-phosphate. 2-C-Methyl-D-erythritol 4-phosphate + NADP+ <=> 1-Deoxy-D-xylulose 5-phosphate + NADPH + H+ (R05688, EC 1.1.1.267). Catalysed by 1-deoxy-D-xylulose-5-phosphate reductoisomerase: GVO57_10720.
3) 2-C-Methyl-D-erythritol 4-phosphate => 4-(Cytidine 5'-diphospho)-2-C-methyl-D-erythritol. 2-C-Methyl-D-erythritol 4-phosphate + CTP <=> 4-(Cytidine 5'-diphospho)-2-C-methyl-D-erythritol + Diphosphate (R05633, EC 2.7.7.60). Catalysed by 2-C-methyl-D-erythritol 4-phosphate cytidylyltransferase / 2-C-methyl-D-erythritol 2,4-cyclodiphosphate synthase: GVO57_10670.
4) 4-(Cytidine 5'-diphospho)-2-C-methyl-D-erythritol => 2-Phospho-4-(cytidine 5'-diphospho)-2-C-methyl-D-erythritol. 4-(Cytidine 5'-diphospho)-2-C-methyl-D-erythritol + ATP <=> 2-Phospho-4-(cytidine 5'-diphospho)-2-C-methyl-D-erythritol + ADP (R05634, EC 2.7.1.148). Catalysed by 4-diphosphocytidyl-2-C-methyl-D-erythritol kinase: GVO57_08170.
5) 2-Phospho-4-(cytidine 5'-diphospho)-2-C-methyl-D-erythritol => 2-C-Methyl-D-erythritol 2,4-cyclodiphosphate. 2-Phospho-4-(cytidine 5'-diphospho)-2-C-methyl-D-erythritol <=> 2-C-Methyl-D-erythritol 2,4-cyclodiphosphate + CMP (R05637, EC 4.6.1.12). Catalysed by 2-C-methyl-D-erythritol 4-phosphate cytidylyltransferase / 2-C-methyl-D-erythritol 2,4-cyclodiphosphate synthase: GVO57_10670.
6) 2-C-Methyl-D-erythritol 2,4-cyclodiphosphate => 1-Hydroxy-2-methyl-2-butenyl 4-diphosphate. 2-C-Methyl-D-erythritol 2,4-cyclodiphosphate + 2 Reduced ferredoxin <=> 1-Hydroxy-2-methyl-2-butenyl 4-diphosphate + H2O + 2 Oxidized ferredoxin (R08689, EC 1.17.7.1). Catalysed by (E)-4-hydroxy-3-methylbut-2-enyl-diphosphate synthase: ispG (GVO57_03250). Alternatively: 1-Hydroxy-2-methyl-2-butenyl 4-diphosphate + H2O + Oxidized flavodoxin <=> 2-C-Methyl-D-erythritol 2,4-cyclodiphosphate + Reduced flavodoxin (R10859, EC 1.17.7.3). Catalysed by (E)-4-hydroxy-3-methylbut-2-enyl-diphosphate synthase: ispG.
7) 1-Hydroxy-2-methyl-2-butenyl 4-diphosphate => Isopentenyl diphosphate. 1-Hydroxy-2-methyl-2-butenyl 4-diphosphate + 2 Reduced ferredoxin + 2 H+ <=> Isopentenyl diphosphate + 2 Oxidized ferredoxin + H2O (R05884, EC 1.17.7.4). Catalysed by 4-hydroxy-3-methylbut-2-en-1-yl diphosphate reductase: ispH (GVO57_06655).
8) Isopentenyl diphosphate <=> Dimethylallyl diphosphate (R01123, EC 5.3.3.2). Catalysed by isopentenyl-diphosphate Delta-isomerase: GVO57_11670.

Reaction sequence 2 (genes listed for only part of it)
1) Dimethylallyl diphosphate + Isopentenyl diphosphate => Geranyl diphosphate. Dimethylallyl diphosphate + Isopentenyl diphosphate <=> Diphosphate + Geranyl diphosphate (R01658, EC 2.5.1.1). Catalysed by farnesyl diphosphate synthase: GVO57_04840.
2) Geranyl diphosphate + Isopentenyl diphosphate => trans,trans-Farnesyl diphosphate. Geranyl diphosphate + Isopentenyl diphosphate <=> Diphosphate + trans,trans-Farnesyl diphosphate (R02003, EC 2.5.1.10). Catalysed by farnesyl diphosphate synthase: GVO57_04840.
3) trans,trans-Farnesyl diphosphate + Isopentenyl diphosphate => Geranylgeranyl diphosphate. Reaction R02061. No gene is listed for this step.

Further reactions
Acetyl-CoA <=> Acetoacetyl-CoA. 2 Acetyl-CoA <=> CoA + Acetoacetyl-CoA (R00238, EC 2.3.1.9). Catalysed by acetyl-CoA C-acetyltransferase: GVO57_02130, GVO57_07125, GVO57_10875, GVO57_10880, GVO57_12005, GVO57_12790.
1-Hydroxy-2-methyl-2-butenyl 4-diphosphate => Dimethylallyl diphosphate. Dimethylallyl diphosphate + 2 Oxidized ferredoxin + H2O <=> 1-Hydroxy-2-methyl-2-butenyl 4-diphosphate + 2 Reduced ferredoxin + 2 H+ (R08210, EC 1.17.7.4). Catalysed by 4-hydroxy-3-methylbut-2-en-1-yl diphosphate reductase: ispH.
trans,trans-Farnesyl diphosphate => di-trans,poly-cis-Undecaprenyl diphosphate. trans,trans-Farnesyl diphosphate + 8 Isopentenyl diphosphate <=> di-trans,poly-cis-Undecaprenyl diphosphate + 8 Diphosphate (R06447, EC 2.5.1.31). Catalysed by undecaprenyl diphosphate synthase: GVO57_10730.
trans,trans-Farnesyl diphosphate => all-trans-Octaprenyl diphosphate. trans,trans-Farnesyl diphosphate + 5 Isopentenyl diphosphate <=> all-trans-Octaprenyl diphosphate + 5 Diphosphate (R09248, EC 2.5.1.90). Catalysed by octaprenyl-diphosphate synthase: GVO57_04875.
Geranylgeranyl diphosphate => Phytyl diphosphate. Geranylgeranyl diphosphate + 3 H+ + 3 NADPH <=> Phytyl diphosphate + 3 NADP+ (R02063, EC 1.3.1.83). Catalysed by geranylgeranyl diphosphate/geranylgeranyl-bacteriochlorophyllide a reductase: GVO57_11495.

The pathway described above: Terpenoid backbone biosynthesis - Sphingomonas changnyeongensis
KEGG pathway schy00900
Class: Metabolism > Metabolism of terpenoids and polyketides

Modules complete in this genome
C10-C20 isoprenoid biosynthesis, bacteria (M00364)
C5 isoprenoid biosynthesis, non-mevalonate pathway (M00096)
